One subsystem of AGORA2 Prevotella bergensis DSM 17361, a genome-scale metabolic model of Prevotella bergensis DSM 17361, version 2.01: 16 reactions and 13 genes.
Reactions are grouped by the subsystem they have in other AGORA2 strains.

reaction | equation | compartment | EC | gene rule | PMID
5-deoxyadenosine nuclosidase | 5-Deoxyadenosine + Water => 5-deoxyribose + Adenine | cytoplasm | - | - | -
acetylglutamate kinase | N-acetyl-L-glutamate(2-) + ATP => N-acetyl-L-gamma-glutamyl phosphate(3-) + ADP | cytoplasm | 2.7.2.8 | HMPREF0645_RS09350 | -
acetylornithine transaminase | N(2)-acetyl-L-ornithine + 2-Oxoglutarate <=> 2-acetamido-5-oxopentanoate + L-glutamate | cytoplasm | 2.6.1.11 | HMPREF0645_RS12475 | -
glutamate 5-kinase | ATP + L-glutamate => ADP + L-Glutamate 5-phosphate | cytoplasm | 2.7.2.11 | HMPREF0645_RS12455 | -
Glutamate-5-semialdehyde dehydrogenase, reversible | L-Glutamate 5-phosphate + proton + Nicotinamide adenine dinucleotide phosphate - reduced <=> L-Glutamate 5-semialdehyde + Nicotinamide adenine dinucleotide phosphate + hydrogenphosphate | cytoplasm | 1.2.1.41 | HMPREF0645_RS12450 | -
amidase | 4-Guanidinobutanamide + Water => 4-Guanidinobutanoate + Ammonium | cytoplasm | 3.5.1.4 | HMPREF0645_RS05250 | -
amidase | Water + 2-Phenylacetamide => Ammonium + phenylacetate | cytoplasm | 3.5.1.4 | HMPREF0645_RS05250 | -
amidase | Acetamide + Water => Acetate + Ammonium | cytoplasm | 3.5.1.4 | HMPREF0645_RS05250 | -
amidase | Acrylamide + Water => acrylate + Ammonium | cytoplasm | 3.5.1.4 | HMPREF0645_RS05250 | -
arginine decarboxylase | L-arginine + proton => agmatinium(2+) + Carbon dioxide | cytoplasm | 4.1.1.19 | HMPREF0645_RS09345 | -
Agmantine deiminase | agmatinium(2+) + Water => N-Carbamoylputrescine + Ammonium | cytoplasm | 3.5.3.12 | HMPREF0645_RS06955 | -
L-Erythro-4-Hydroxyglutamate:2-Oxoglutarate Aminotransferase | 2-Oxoglutarate + erythro-4-hydroxy-L-glutamate(1-) => 4-hydroxy-2-oxoglutarate(2-) + L-glutamate | cytoplasm | 2.6.1.1 | HMPREF0645_RS07505 or HMPREF0645_RS01575 or HMPREF0645_RS03560 | -
2-dehydro-3-deoxy-phosphogluconate aldolase | 4-hydroxy-2-oxoglutarate(2-) <=> glyoxylate + Pyruvate | cytoplasm | 4.1.2.14 | HMPREF0645_RS00050 and HMPREF0645_RS00050 | -
methylthioadenosine nucleosidase | 5-Methylthioadenosine + Water => 5-Methylthio-D-ribose + Adenine | cytoplasm | 3.2.2.16 | HMPREF0645_RS01935 and HMPREF0645_RS01935 | -
L-ProlineNADP+ 5-oxidoreductase | Nicotinamide adenine dinucleotide phosphate + L-proline <=> 1-Pyrroline-5-carboxylate + 2 proton + Nicotinamide adenine dinucleotide phosphate - reduced | cytoplasm | 1.5.1.2 | HMPREF0645_RS12470 | -
L-ProlineNAD+ 5-Oxidoreductase | Nicotinamide adenine dinucleotide + L-proline => 1-Pyrroline-5-carboxylate + 2 proton + Nicotinamide adenine dinucleotide - reduced | cytoplasm | 1.5.1.2, 1.5.99.8 | HMPREF0645_RS12470 | -

Subsystem: Arginine and proline metabolism